Organism: Ricinus communis
Source: PlantRegMap
Method: promoter motif matches that lie in conserved elements or pass the FunTFBS conservation filter

Targets with a functional binding site (FunTFBS) (4):
27918.t000003, 27985.t000008, 30048.t000008, 30190.t000414

Targets with a motif in a conserved element (38):
29929.t000165, 30128.t000423, 29724.t000002, 29872.t000026, 29844.t000001, 30027.t000015, 28076.t000016, 30054.t000045, 28200.t000005, 30008.t000048, 29625.t000038, 27752.t000003, 29917.t000093, 30170.t000671, 30061.t000015, 29603.t000004, 30170.t000120, 30114.t000030, 29904.t000034, 29808.t000015, 29635.t000010, 29826.t000009, 29600.t000002, 29912.t000248, 29980.t000009,
29092.t000013, 29805.t000014, 29775.t000004, 30138.t000092, 29742.t000045, 29703.t000055, 29686.t000048, 29910.t000003, 29616.t000011, 29333.t000050, 28308.t000002, 29726.t000217, 29827.t000002

Regulon: 30170.t000573 targets
